Tryptophan metabolism - Algirhabdus cladophorae
KEGG pathway acld00380
Organism: Algirhabdus cladophorae (Prokaryotes > Bacteria > Alphaproteobacteria > Algirhabdus)
Genes are placed on KEGG's reference pathway by orthology. The organism may not use every step.
Only part of this genome's gene assignments is listed here.
Class: Metabolism > Amino acid metabolism

Reactions:
* 3-Hydroxy-L-kynurenine => 3-Hydroxyanthranilate. 3-Hydroxy-L-kynurenine + H2O <=> 3-Hydroxyanthranilate + L-Alanine (R02668, EC 3.7.1.3). Catalysed by kynureninase: kynU (ACIRQ6_04995).
* 3-Hydroxyanthranilate => Cinnavalininate. 2 3-Hydroxyanthranilate + 4 Oxygen <=> Cinnavalininate + 2 Superoxide + 2 Hydrogen peroxide + 2 H+ (R02670, EC 1.11.1.21). Catalysed by catalase-peroxidase: katG (ACIRQ6_09935).
* Indole-3-acetaldehyde => Indole-3-acetate. Indole-3-acetaldehyde + NAD+ + H2O <=> Indole-3-acetate + NADH + H+ (R02678, EC 1.2.1.3). Catalysed by aldehyde dehydrogenase (NAD+): ACIRQ6_00035.
* L-Formylkynurenine => Formylanthranilate. L-Formylkynurenine + H2O <=> Formylanthranilate + L-Alanine (R03936, EC 3.7.1.3). Catalysed by kynureninase: kynU.
* L-Kynurenine => Anthranilate. L-Kynurenine + H2O <=> Anthranilate + L-Alanine (R00987, EC 3.7.1.3). Catalysed by kynureninase: kynU.
* 2-Oxoadipate => Glutaryl-CoA. 2-Oxoadipate + CoA + NAD+ <=> Glutaryl-CoA + CO2 + NADH + H+ (R01933, EC 1.2.1.-). Catalysed by dihydrolipoyl dehydrogenase: lpdA (ACIRQ6_03130), lpdA (ACIRQ6_05835); 2-oxoglutarate dehydrogenase E2 component (dihydrolipoamide succinyltransferase): odhB (ACIRQ6_03145).
* Acetoacetyl-CoA => Acetyl-CoA. 2 Acetyl-CoA <=> CoA + Acetoacetyl-CoA (R00238, EC 2.3.1.9). Catalysed by acetyl-CoA C-acetyltransferase: ACIRQ6_18405.
* 5-Hydroxyindoleacetaldehyde => 5-Hydroxyindoleacetate. 5-Hydroxyindoleacetaldehyde + NAD+ + H2O <=> 5-Hydroxyindoleacetate + H+ + NADH (R04903, EC 1.2.1.3). Catalysed by aldehyde dehydrogenase (NAD+): ACIRQ6_00035.
